Organism: Gellertiella hungarica. Proteins placed by automatic annotation (unreviewed entries).

Sub-pathway: D-ribose 5-phosphate from beta-D-ribopyranose
Step 2 of 2: ribokinase (EC 2.7.1.15). Genes: rbsK (GGR23_000999, A0A7W6J332)
  D-ribose + ATP = D-ribose 5-phosphate + ADP + H(+) [RHEA:13697]

Pathway: D-ribose degradation (carbohydrate metabolism) in Gellertiella hungarica.
